Glutathione metabolism in Phreatobacter stygius

Class: Sulfur metabolism. Proteins placed by automatic annotation (unreviewed entries).

Member: gamma-glutamyltransferase (EC 2.3.2.2); glutathione gamma-glutamate hydrolase (EC 3.4.19.13). Genes: ggt (E8M01_07615, A0A4D7BDT2)
  an N-terminal (5-L-glutamyl)-[peptide] + an alpha-amino acid = 5-L-glutamyl amino acid + an N-terminal L-alpha-aminoacyl-[peptide] [RHEA:23904]
  an S-substituted glutathione + H2O = an S-substituted L-cysteinylglycine + L-glutamate [RHEA:59468]
  glutathione + H2O = L-cysteinylglycine + L-glutamate [RHEA:28807]
Member: glutathione gamma-glutamate hydrolase (EC 3.4.19.13); gamma-glutamyltransferase (EC 2.3.2.2). Genes: ggt (E8M01_11245, A0A4D7B4X6)
  glutathione + H2O = L-cysteinylglycine + L-glutamate [RHEA:28807]
  an N-terminal (5-L-glutamyl)-[peptide] + an alpha-amino acid = 5-L-glutamyl amino acid + an N-terminal L-alpha-aminoacyl-[peptide] [RHEA:23904]
  an S-substituted glutathione + H2O = an S-substituted L-cysteinylglycine + L-glutamate [RHEA:59468]
Member: glutathione gamma-glutamate hydrolase (EC 3.4.19.13); gamma-glutamyltransferase (EC 2.3.2.2). Genes: ggt (E8M01_10500, A0A4D7BMU5)
  glutathione + H2O = L-cysteinylglycine + L-glutamate [RHEA:28807]
  an S-substituted glutathione + H2O = an S-substituted L-cysteinylglycine + L-glutamate [RHEA:59468]
  an N-terminal (5-L-glutamyl)-[peptide] + an alpha-amino acid = 5-L-glutamyl amino acid + an N-terminal L-alpha-aminoacyl-[peptide] [RHEA:23904]
